Aco028684 targets
Ananas comosus, PlantRegMap

Method: promoter scan with the factor's binding motif, no further support

Genes with the motif in their promoter (216):
Aco000086, Aco000456, Aco000466, Aco000675, Aco000828, Aco000924, Aco000933, Aco001150, Aco001177, Aco001178, Aco001226, Aco001253, Aco001333, Aco001422, Aco001450, Aco001513, Aco001648, Aco001814, Aco002033, Aco002358, Aco002445, Aco002648, Aco002681, Aco002934, Aco002965,
Aco003022, Aco003081, Aco003282, Aco003293, Aco003377, Aco003405, Aco003852, Aco004012, Aco004134, Aco004211, Aco004323, Aco004392, Aco004729, Aco004947, Aco005004, Aco005270, Aco005277, Aco005389, Aco005541, Aco005645, Aco005917, Aco006041, Aco006054, Aco006155, Aco006215,
Aco006218, Aco006365, Aco006451, Aco006635, Aco006645, Aco006734, Aco006836, Aco006982, Aco007102, Aco007103, Aco007116, Aco007176, Aco007219, Aco007227, Aco007301, Aco007495, Aco007550, Aco007575, Aco007585, Aco007757, Aco008172, Aco008321, Aco008541, Aco008804, Aco008854,
Aco009122, Aco009136, Aco009363, Aco009435, Aco009605, Aco009836, Aco010013, Aco010217, Aco010283, Aco010305, Aco010479, Aco011182, Aco011428, Aco011506, Aco011515, Aco011625, Aco011749, Aco011761, Aco011797, Aco011907, Aco011950, Aco012017, Aco012057, Aco012195, Aco012543,
Aco012610, Aco012795, Aco012884, Aco012957, Aco013004, Aco013190, Aco013493, Aco013567, Aco013595, Aco013644, Aco013670, Aco014010, Aco014233, Aco014353, Aco014355, Aco014392, Aco014457, Aco014676, Aco014741, Aco014749, Aco015029, Aco015137, Aco015371, Aco015451, Aco015471,
Aco015814, Aco015900, Aco016485, Aco016702, Aco016703, Aco016712, Aco016799, Aco016848, Aco017351, Aco017428, Aco017751, Aco017771, Aco017787, Aco017960, Aco017979, Aco018023, Aco018051, Aco018231, Aco018673, Aco018693, Aco018810, Aco018917, Aco019004, Aco019125, Aco019470,
Aco019564, Aco019583, Aco019696, Aco019830, Aco019836, Aco019999, Aco020093, Aco020672, Aco020819, Aco021549, Aco021596, Aco021781, Aco021840, Aco021965, Aco021984, Aco022168, Aco022703, Aco022848, Aco022861, Aco022985, Aco023093, Aco023248, Aco023292, Aco023430, Aco023522,
Aco023544, Aco023703, Aco024039, Aco024277, Aco024395, Aco024860, Aco025888, Aco025913, Aco025938, Aco026104, Aco026169, Aco026357, Aco026688, Aco027009, Aco027308, Aco027415, Aco027478, Aco027533, Aco028004, Aco028430, Aco028441, Aco028884, Aco029188, Aco029528, Aco029688,
Aco029793, Aco029869, Aco029871, Aco030319, Aco030354, Aco030770, Aco030809, Aco030868, Aco030898, Aco031141, Aco031173, Aco031224, Aco031404, Aco031804, Aco031825, Aco031870
